Sphingolipid metabolism - Rhizobium rosettiformans
KEGG pathway rros00600
Organism: Rhizobium rosettiformans (Prokaryotes > Bacteria > Alphaproteobacteria > Rhizobium)
Genes are placed on KEGG's reference pathway by orthology. The organism may not use every step.
Class: Metabolism > Lipid metabolism

[Reactions]
N-Acylsphingosine => Glucosylceramide. UDP-glucose + N-Acylsphingosine <=> UDP + Glucosylceramide (R01497, EC 2.4.1.80). Catalysed by ceramide glucosyltransferase: D4A92_00185.
Digalactosylceramide => Galactosylceramide. Digalactosylceramide + H2O <=> Galactosylceramide + D-Galactose (R04019, EC 3.2.1.22). Catalysed by alpha-galactosidase: D4A92_05165.
Lactosylceramide => Glucosylceramide. Lactosylceramide + H2O <=> Glucosylceramide + D-Galactose (R03355, EC 3.2.1.23). Catalysed by beta-galactosidase: D4A92_03870.
Gangliotriaosylceramide-II3 sulfate => Lactosylceramide sulfate. Gangliotriaosylceramide-II3 sulfate + H2O <=> Lactosylceramide sulfate + N-Acetyl-D-galactosamine (R12963, EC 3.2.1.52). Catalysed by hexosaminidase: D4A92_02315.
Globoside => alpha-D-Galactosyl-(1->4)-beta-D-galactosyl-(1->4)-beta-D-glucosyl-(1<->1)-ceramide. alpha-D-Galactosyl-(1->4)-beta-D-galactosyl-(1->4)-beta-D-glucosyl-(1<->1)-ceramide + N-Acetyl-D-galactosamine <=> Globoside + H2O (R04184, EC 3.2.1.52). Catalysed by hexosaminidase: D4A92_02315.
alpha-D-Galactosyl-(1->4)-beta-D-galactosyl-(1->4)-beta-D-glucosyl-(1<->1)-ceramide => Lactosylceramide. alpha-D-Galactosyl-(1->4)-beta-D-galactosyl-(1->4)-beta-D-glucosyl-(1<->1)-ceramide + H2O <=> D-Galactose + Lactosylceramide (R03618, EC 3.2.1.22). Catalysed by alpha-galactosidase: D4A92_05165.
N-Acetyl-D-galactosaminyl-(N-acetylneuraminyl)-D-galactosyl-D-glucosylceramide => GM3. N-Acetyl-D-galactosaminyl-(N-acetylneuraminyl)-D-galactosyl-D-glucosylceramide + H2O <=> GM3 + N-Acetyl-D-galactosamine (R04586, EC 3.2.1.52). Catalysed by hexosaminidase: D4A92_02315.
GA2 => Lactosylceramide. GA2 + H2O <=> Lactosylceramide + N-Acetyl-D-galactosamine (R03492, EC 3.2.1.52). Catalysed by hexosaminidase: D4A92_02315.

[Compounds on the reference map, across all species]
L-Serine; Palmitoyl-CoA; N-Acylsphingosine; Sphingosine; Ethanolamine phosphate; Sphingomyelin; Sphinganine; Sphinganine 1-phosphate; Glucosylceramide; Lactosylceramide; Psychosine; Galactosylceramide; 3-Dehydrosphinganine; Ceramide 1-phosphate; D-Glucosylsphingosine; Globoside; Lactosylceramide sulfate; Sphingosyl-phosphocholine; GM3; alpha-D-Galactosyl-(1->4)-beta-D-galactosyl-(1->4)-beta-D-glucosyl-(1<->1)-ceramide; N-Acetyl-D-galactosaminyl-(N-acetylneuraminyl)-D-galactosyl-D-glucosylceramide; D-Galactosyl-N-acetyl-D-galactosaminyl-(N-acetylneuraminyl)-D-galactosyl-D-glucosylceramide; Ceramide 2-aminoethylphosphonate; Ceramide phosphoethanolamine; Sphingosine 1-phosphate; Sulfatide; Digalactosylceramide; Digalactosylceramide sulfate; GM4; GA2; GA1; Dihydroceramide; Phytosphingosine; Phytoceramide; Gangliotriaosylceramide-II3 sulfate

[Related pathways]
Glycine, serine and threonine metabolism
